superpathway of purine nucleotides de novo biosynthesis I

Organism: Oryza barthii
Source: ObarthiiCyc enzyme list, placed on PMN pathways by enzyme name (computationally predicted pathway/genome database)

Reactions in order:
[5-aminoimidazole ribonucleotide biosynthesis I]
1. 5-phospho-α-D-ribose 1-diphosphate + L-glutamine + H2O => 5-phospho-β-D-ribosylamine + diphosphate + L-glutamate (EC 2.4.2.14; PRPPAMIDOTRANS-RXN)
   enzyme: amidophosphoribosyltransferase, encoded by OBART06G19950, OBART05G17590
2. 5-phospho-β-D-ribosylamine + ATP + glycine => H+ + ADP + phosphate + N1-(5-phospho-β-D-ribosyl)glycinamide (EC 6.3.4.13; GLYRIBONUCSYN-RXN)
   no enzyme is linked to this step in the database
3. an N10-formyltetrahydrofolate + N1-(5-phospho-β-D-ribosyl)glycinamide => a tetrahydrofolate + N2-formyl-N1-(5-phospho-β-D-ribosyl)glycinamide + H+ (EC 2.1.2.2; GART-RXN)
   enzyme: phosphoribosylglycinamide formyltransferase, encoded by OBART08G19490, OBART05G09520, OBART06G16340
4. ATP + N2-formyl-N1-(5-phospho-β-D-ribosyl)glycinamide + L-glutamine + H2O => H+ + L-glutamate + ADP + phosphate + 2-(formamido)-N1-(5-phospho-β-D-ribosyl)acetamidine (EC 6.3.5.3; FGAMSYN-RXN)
   enzyme: phosphoribosylformylglycinamide synthetase, encoded by OBART05G00320, OBART01G39910
5. ATP + 2-(formamido)-N1-(5-phospho-β-D-ribosyl)acetamidine => H+ + ADP + phosphate + 5-amino-1-(5-phospho-β-D-ribosyl)imidazole (EC 6.3.3.1; AIRS-RXN)
   enzyme: phosphoribosylformylglycinamide cyclo-ligase, encoded by OBART03G39770
[inosine-5'-phosphate biosynthesis II]
6. 5-amino-1-(5-phospho-β-D-ribosyl)imidazole + CO2 <=> 2 H+ + 5-amino-1-(5-phospho-D-ribosyl)imidazole-4-carboxylate (EC 4.1.1.21; AIRCARBOXY-RXN)
   enzyme: phosphoribosylaminoimidazole carboxylase, encoded by OBART01G06370
7. ATP + 5-amino-1-(5-phospho-D-ribosyl)imidazole-4-carboxylate + L-aspartate => H+ + ADP + phosphate + 5'-phosphoribosyl-4-(N-succinocarboxamide)-5-aminoimidazole (EC 6.3.2.6; SAICARSYN-RXN)
   enzyme: phosphoribosylaminoimidazole-succinocarboxamide synthase, encoded by OBART09G13350
8. 5'-phosphoribosyl-4-(N-succinocarboxamide)-5-aminoimidazole => fumarate + 5-amino-1-(5-phospho-D-ribosyl)imidazole-4-carboxamide (EC 4.3.2.2; AICARSYN-RXN)
   enzyme: 5'-phosphoribosyl-4-(N-succinocarboxamide)-5-aminoimidazole lyase, encoded by OBART03G15000
9. an N10-formyltetrahydrofolate + 5-amino-1-(5-phospho-D-ribosyl)imidazole-4-carboxamide => a tetrahydrofolate + 5-formamido-1-(5-phospho-D-ribosyl)-imidazole-4-carboxamide (EC 2.1.2.3; AICARTRANSFORM-RXN)
   enzyme: AICAR transformylase, encoded by OBART08G06040
10. 5-formamido-1-(5-phospho-D-ribosyl)-imidazole-4-carboxamide => IMP + H2O (EC 3.5.4.10; IMPCYCLOHYDROLASE-RXN)
   enzyme: IMP cyclohydrolase, encoded by OBART08G06040
[guanosine ribonucleotides de novo biosynthesis]
11. IMP + H2O + NAD+ <=> XMP + NADH + H+ (EC 1.1.1.205; IMP-DEHYDROG-RXN)
   enzyme: inosine 5'-monophosphate dehydrogenase, encoded by OBART02G37390, OBART03G36230
12. XMP + H2O + L-glutamine + ATP => 2 H+ + L-glutamate + GMP + diphosphate + AMP (EC 6.3.5.2; GMP-SYN-GLUT-RXN)
   enzyme: xanthosine-5'-phosphate:L-glutamine amido-ligase (AMP-forming), encoded by OBART08G10650
13. ATP + GMP <=> ADP + GDP (EC 2.7.4.8; GUANYL-KIN-RXN)
   enzyme: guanylate kinase, encoded by OBART03G15410, OBART12G13750
14. ATP + GDP => ADP + GTP (EC 2.7.4.6; GDPKIN-RXN)
   no enzyme is linked to this step in the database
[guanosine deoxyribonucleotides de novo biosynthesis I]
15. GDP + a reduced thioredoxin => dGDP + an oxidized thioredoxin + H2O (EC 1.17.4.1; GDPREDUCT-RXN)
   enzyme: ribonucleoside-diphosphate reductase, encoded by OBART02G36440, OBART06G04610, OBART06G09840
16. ATP + dGDP => ADP + dGTP (EC 2.7.4.6; DGDPKIN-RXN)
   no enzyme is linked to this step in the database
[adenosine ribonucleotides de novo biosynthesis]
17. L-aspartate + IMP + GTP => adenylosuccinate + phosphate + GDP + 2 H+ (EC 6.3.4.4; ADENYLOSUCCINATE-SYNTHASE-RXN)
   enzyme: adenylosuccinate synthetase, encoded by OBART03G05560, OBART03G30770
18. adenylosuccinate => AMP + fumarate (EC 4.3.2.2; AMPSYN-RXN)
   enzyme: adenylosuccinate lyase, encoded by OBART03G15000
19. ATP + AMP <=> 2 ADP (EC 2.7.4.3; ADENYL-KIN-RXN)
   enzyme: adenylate kinase, encoded by OBART08G01290, OBART11G10980, OBART03G02420, OBART08G09230, OBART04G29100, OBART12G06910, OBART07G11430, OBART08G00670
[adenosine deoxyribonucleotides de novo biosynthesis I]
20. ADP + a reduced thioredoxin => dADP + an oxidized thioredoxin + H2O (EC 1.17.4.1; ADPREDUCT-RXN)
21. ATP + dADP => ADP + dATP (EC 2.7.4.6; DADPKIN-RXN)
   no enzyme is linked to this step in the database

Genes (29): OBART06G19950, OBART05G17590, OBART08G19490, OBART05G09520, OBART06G16340, OBART05G00320, OBART01G39910, OBART03G39770, OBART01G06370, OBART09G13350, OBART03G15000, OBART08G06040, OBART02G37390, OBART03G36230, OBART08G10650, OBART03G15410, OBART12G13750, OBART02G36440, OBART06G04610, OBART06G09840, PURA, OBART08G01290, OBART11G10980, OBART03G02420, OBART08G09230, OBART04G29100, OBART12G06910, OBART07G11430, OBART08G00670

Identifier: PWY-841
Synonyms: purine biosynthesis 2
Pathway class: Purine Nucleotide De Novo Biosynthesis
Sub-pathways: guanosine deoxyribonucleotides de novo biosynthesis I; guanosine ribonucleotides de novo biosynthesis; adenosine ribonucleotides de novo biosynthesis; inosine-5'-phosphate biosynthesis II; 5-aminoimidazole ribonucleotide biosynthesis I
Linked pathways: glycine -> glycine biosynthesis I
Evidence in the reference record: computational

Summary (from the reference record of this pathway):
Purine nucleotides participate in many aspects of cellular metabolism including the structure of DNA and RNA, serving as enzyme cofactors, functioning in cellular signaling, acting as phosphate group donors, and generating cellular energy. Maintenance of the proper balance of intracellular pools of these nucleotides is critical to normal function. This occurs through a combination of de novo biosynthesis and salvage pathways for pre-existing purine bases, nucleosides and nucleotides. The de novo biosynthetic pathway for purine nucleotides is highly conserved among organisms, but its regulation and the organization of the genes encoding the enzymes vary. This fourteen step pathway contains ten steps that branch at IMP to form AMP and GMP, each in two steps. Regulation of the pathway has been well studied in microbes such as Escherichia coli, Bacillus subtilis and Saccharomyces cerevisiae, but little is known about its regulation in higher eukaryotes (metazoa and plants [PMID 8938402]). The pathway appears to vary in archaea [PMID 9150241]. Some organisms, such as the mycoplasmas, do not biosynthesize purine and pyrimidine bases de novo and must rely on salvage pathways [PMID 11737647]. In Saccharomyces cerevisiae regulation of the pathway occurs at both the enzyme level as shown in this pathway, and at the genetic level. For example, at the genetic level positive-acting regulatory proteins Bas1 and Pho2 and biosynthetic intermediates 5'-phosphoribosyl-4-(N-succinocarboxamide)-5-aminoimidazole and/or 5-amino-1-(5-phospho-D-ribosyl)imidazole-4-carboxamide are required to derepress ADE gene expression. Reviewed in [PMID 17052198] and [PMID 1574589].
